Beta-alanine biosynthesis in Brenthis ino

Class: Amino-acid biosynthesis. Proteins placed by automatic annotation (unreviewed entries).

Member: dihydropyrimidine dehydrogenase (NADP(+)) (EC 1.3.1.2). Genes: BINO364_LOCUS9069 (A0A8J9W0V5)
  5,6-dihydrouracil + NADP(+) = uracil + NADPH + H(+) [RHEA:18093]
